L-isoleucine biosynthesis in Candidatus Methylomirabilis limnetica

Class: Amino-acid biosynthesis. Proteins placed by automatic annotation (unreviewed entries).

Sub-pathway: L-isoleucine from 2-oxobutanoate
Step 1 of 4: acetolactate synthase (EC 2.2.1.6). Genes: CLG94_04030 (A0A2T4TZI2), ilvB (CLG94_04035, A0A2T4TZJ0)
  2 pyruvate + H(+) = (2S)-2-acetolactate + CO2 [RHEA:25249]
Step 2 of 4: ketol-acid reductoisomerase (NADP(+)) (EC 1.1.1.86); ketol-acid reductoisomerase [NAD(P)(+)] (EC 1.1.1.383). Genes: ilvC (CLG94_04025, A0A2T4TZI5)
  (2R)-2,3-dihydroxy-3-methylbutanoate + NADP(+) = (2S)-2-acetolactate + NADPH + H(+) [RHEA:22068]
  (2R,3R)-2,3-dihydroxy-3-methylpentanoate + NADP(+) = (S)-2-ethyl-2-hydroxy-3-oxobutanoate + NADPH + H(+) [RHEA:13493]
Step 3 of 4: dihydroxy-acid dehydratase (EC 4.2.1.9). Genes: ilvD (CLG94_11640, A0A2T4TVI7)
  (2R)-2,3-dihydroxy-3-methylbutanoate = 3-methyl-2-oxobutanoate + H2O [RHEA:24809]
  (2R,3R)-2,3-dihydroxy-3-methylpentanoate = (S)-3-methyl-2-oxopentanoate + H2O [RHEA:27694]
Step 4 of 4: branched-chain-amino-acid transaminase (EC 2.6.1.42). Genes: ilvE (CLG94_11110, A0A2T4TVV0)
  L-isoleucine + 2-oxoglutarate = (S)-3-methyl-2-oxopentanoate + L-glutamate [RHEA:24801]
  L-valine + 2-oxoglutarate = 3-methyl-2-oxobutanoate + L-glutamate [RHEA:24813]
  L-leucine + 2-oxoglutarate = 4-methyl-2-oxopentanoate + L-glutamate [RHEA:18321]
